A KEGG organism pathway
Organism: Mycolicibacterium mageritense (Prokaryotes > Bacteria > Actinomycetota > Mycolicibacterium)
Projected from a reference pathway through KEGG orthologs, so not all of it need apply to this organism.

Reaction sequence 1
1) D-Galactose <=> alpha-D-Galactose (R10619, EC 5.1.3.3). Catalysed by aldose 1-epimerase: MMAGJ_13660, galM (MMAGJ_59120).
2) alpha-D-Galactose => alpha-D-Galactose 1-phosphate. ATP + alpha-D-Galactose <=> ADP + alpha-D-Galactose 1-phosphate (R01092, EC 2.7.1.6). Catalysed by galactokinase: galK (MMAGJ_67210).
3) alpha-D-Galactose 1-phosphate + UDP-glucose <=> UDP-alpha-D-galactose + D-Glucose 1-phosphate. UDP-glucose + alpha-D-Galactose 1-phosphate <=> D-Glucose 1-phosphate + UDP-alpha-D-galactose (R00955, EC 2.7.7.12). Catalysed by UDPglucose--hexose-1-phosphate uridylyltransferase: galT (MMAGJ_67200).
4) UDP-alpha-D-galactose <=> UDP-glucose. UDP-glucose <=> UDP-alpha-D-galactose (R00291, EC 5.1.3.2). Catalysed by UDP-glucose 4-epimerase: MMAGJ_32520.

Further reactions
  UDP-alpha-D-galactose <=> UDP-alpha-D-galactofuranose (R00505, EC 5.4.99.9). Catalysed by UDP-galactopyranose mutase: glf (MMAGJ_28270).
  D-Galactonate => 2-Dehydro-3-deoxy-D-galactonate. D-Galactonate <=> 2-Dehydro-3-deoxy-D-galactonate + H2O (R03033, EC 4.2.1.6). Catalysed by galactonate dehydratase: MMAGJ_32010.
  2-Dehydro-3-deoxy-D-galactonate => 2-Dehydro-3-deoxy-6-phospho-D-galactonate. ATP + 2-Dehydro-3-deoxy-D-galactonate <=> ADP + 2-Dehydro-3-deoxy-6-phospho-D-galactonate (R03387, EC 2.7.1.58). Catalysed by 2-dehydro-3-deoxygalactonokinase: MMAGJ_32030.
  D-Tagatose 6-phosphate <=> D-Tagatose 1,6-bisphosphate. D-Tagatose 6-phosphate + ATP <=> D-Tagatose 1,6-bisphosphate + ADP (R03236, EC 2.7.1.11). Catalysed by 6-phosphofructokinase 2: MMAGJ_67320; ATP-dependent phosphofructokinase / diphosphate-dependent phosphofructokinase: pfkA_1 (MMAGJ_53450), pfkA_2 (MMAGJ_73910).
  D-Tagatose 6-phosphate <=> D-Tagatose 1,6-bisphosphate. CTP + D-Tagatose 6-phosphate <=> CDP + D-Tagatose 1,6-bisphosphate (R03237, EC 2.7.1.11). Catalysed by 6-phosphofructokinase 2: MMAGJ_67320.
  D-Tagatose 6-phosphate <=> D-Tagatose 1,6-bisphosphate. UTP + D-Tagatose 6-phosphate <=> UDP + D-Tagatose 1,6-bisphosphate (R03238, EC 2.7.1.11). Catalysed by 6-phosphofructokinase 2: MMAGJ_67320.
  D-Tagatose 6-phosphate <=> D-Tagatose 1,6-bisphosphate. ITP + D-Tagatose 6-phosphate <=> IDP + D-Tagatose 1,6-bisphosphate (R03239, EC 2.7.1.11). Catalysed by 6-phosphofructokinase 2: MMAGJ_67320.
  alpha-D-Glucose <=> alpha-D-Glucose 6-phosphate. ATP + alpha-D-Glucose <=> ADP + alpha-D-Glucose 6-phosphate (R01786, EC 2.7.1.2). Catalysed by glucokinase: MMAGJ_06430, MMAGJ_42140, glk (MMAGJ_77120).
  alpha-D-Galactosyl-(1->3)-1D-myo-inositol <=> D-Galactose + myo-Inositol. alpha-D-Galactosyl-(1->3)-1D-myo-inositol + H2O <=> myo-Inositol + D-Galactose (R01194, EC 3.2.1.22). Catalysed by alpha-galactosidase: MMAGJ_21290.
  Raffinose => Sucrose. Raffinose + H2O <=> D-Galactose + Sucrose (R01103, EC 3.2.1.22). Catalysed by alpha-galactosidase: MMAGJ_21290.
  Sucrose => D-Glucose + D-Fructose. Sucrose + H2O <=> D-Fructose + D-Glucose (R00801, EC 3.2.1.20, 3.2.1.26). Catalysed by alpha-glucosidase: MMAGJ_77500; beta-fructofuranosidase: cscA (MMAGJ_34880).
  Raffinose => Melibiose. Raffinose + H2O <=> Melibiose + D-Fructose (R02410, EC 3.2.1.26). Catalysed by beta-fructofuranosidase: cscA.
  Melibiose => D-Galactose + D-Glucose. Melibiose + H2O <=> D-Galactose + D-Glucose (R01101, EC 3.2.1.22). Catalysed by alpha-galactosidase: MMAGJ_21290.
  Stachyose => D-Galactose + Raffinose. Stachyose + H2O <=> Raffinose + D-Galactose (R03634, EC 3.2.1.22). Catalysed by alpha-galactosidase: MMAGJ_21290.
  Stachyose => D-Gal alpha 1->6D-Gal alpha 1->6D-Glucose. Stachyose + H2O <=> D-Gal alpha 1->6D-Gal alpha 1->6D-Glucose + D-Fructose (R03635, EC 3.2.1.26). Catalysed by beta-fructofuranosidase: cscA.
  D-Gal alpha 1->6D-Gal alpha 1->6D-Glucose => Melibiose + D-Galactose. D-Gal alpha 1->6D-Gal alpha 1->6D-Glucose + H2O <=> D-Galactose + Melibiose (R05549, EC 3.2.1.22). Catalysed by alpha-galactosidase: MMAGJ_21290.
  D-Glucose 1-phosphate <=> UDP-glucose. UTP + D-Glucose 1-phosphate <=> Diphosphate + UDP-glucose (R00289, EC 2.7.7.9). Catalysed by UTP--glucose-1-phosphate uridylyltransferase: galU (MMAGJ_07790).
  D-Glucose 1-phosphate <=> alpha-D-Glucose 6-phosphate (R00959, EC 5.4.2.2). Catalysed by phosphoglucomutase: pgm (MMAGJ_50740).
  3-beta-D-Galactosyl-sn-glycerol <=> Glycerol + D-Galactose. 3-beta-D-Galactosyl-sn-glycerol + H2O <=> D-Galactose + Glycerol (R01104, EC 3.2.1.22). Catalysed by alpha-galactosidase: MMAGJ_21290.
  Epimelibiose <=> D-Mannose + D-Galactose. Epimelibiose + H2O <=> D-Mannose + D-Galactose (R01329, EC 3.2.1.22). Catalysed by alpha-galactosidase: MMAGJ_21290.
  Melibiitol <=> D-Sorbitol + D-Galactose. Melibiitol + H2O <=> D-Sorbitol + D-Galactose (R02926, EC 3.2.1.22). Catalysed by alpha-galactosidase: MMAGJ_21290.

Name of this pathway: Galactose metabolism - Mycolicibacterium mageritense
KEGG pathway mmat00052
Class: Metabolism > Carbohydrate metabolism

Modules complete in this genome
  Galactonate degradation, De Ley-Doudoroff pathway, galactonate => glycerate-3P (M00552)
  Galactose degradation, Leloir pathway, galactose => alpha-D-glucose-1P (M00632)
  UDP-Gal biosynthesis, Gal => UDP-Gal (M00554)
  UDP-Galf biosynthesis, UDP-Glc => UDP-Galf (M01004)
